TGF-beta signaling pathway - Frieseomelitta varia
KEGG pathway fvi04350
Organism: Frieseomelitta varia (Eukaryotes > Animals > Insects > Hymenoptera)
Derived from the reference map by orthology, which does not show that the pathway is active here.
Class: Environmental Information Processing > Signal transduction

Interactions and regulation (reference wiring, genes placed by orthology)
122529106 [BMP4] activates tkv/sax.
tkv/sax binds wit and fra.
Actbeta activates tkv/sax.
122530248 [NBL1] inhibits gbb/122529106 [BMP4].
gbb/122529106 [BMP4] activates wit.
sog inhibits gbb/122529106 [BMP4].
122538975 [BAMBI] inhibits tkv/sax.
Med induces expression of emc.
rl inhibits Smox.
Smox activates Med.
122538975 [BAMBI] inhibits babo.
babo activates Smox by phosphorylation.
Smurf inhibits babo.
Sara dissociates from Smox.
The complex of Med + Smox activates the complex of Dp + 122538220 [E2F4_5] + 122534284 [RBL1].
The complex of SkpA + Cul1 + Roc1a inhibits Smox.
122537031 [SKI] binds the complex of Smr + HDAC1 + Sin3A.
The complex of 122537031 [SKI] + Smr + HDAC1 + Sin3A inhibits Med.
122531399 [TGIF1] inhibits Smox.
122530947 [FST] inhibits Actbeta.
Actbeta activates put.
122538975 [BAMBI] inhibits sax.
sax activates Smox by phosphorylation.
mts/Pp2A-29B activates 122529922 [RPS6KB]/122535376 [RPS6KB] by dephosphorylation.

Genes
sog (122536696): dorsal-ventral patterning protein Sog [K04657]
122530248: uncharacterized protein LOC122530248 [K19558]
122530947: follistatin-A [K04661]
122529106: protein decapentaplegic-like [K04662]
Actbeta (122530367): inhibin beta chain [K22687]
gbb (122534546): protein 60A isoform X1 [K16621]
122526845: thrombospondin type-1 domain-containing protein 4-like isoform X1 [K23377]
122536884: thrombospondin type-1 domain-containing protein 4-like isoform X1 [K23377]
122534892: fibrillin-1-like [K06825]
tkv (122532811): bone morphogenetic protein receptor type-1B [K13578; EC 2.7.11.30]
sax (122531263): activin receptor type-1-like isoform X1 [K04675; EC 2.7.11.30]
wit (122536761): bone morphogenetic protein receptor type-2 isoform X1 [K04671; EC 2.7.11.30]
fra (122529447): neogenin-like isoform X1 [K06766]
babo (122528754): TGF-beta receptor type-1 isoform X1 [K04674; EC 2.7.11.30]
put (122527562): activin receptor type-2A isoform X1 [K13596; EC 2.7.11.30]
122538975: BMP and activin membrane-bound inhibitor homolog isoform X1 [K10162]
Smox (122536764): mothers against decapentaplegic homolog 3 [K23605]
Med (122536322): mothers against decapentaplegic homolog 4 isoform X1 [K04501]
Smurf (122535323): E3 ubiquitin-protein ligase SMURF1 [K04678; EC 2.3.2.26]
Sara (122531743): zinc finger FYVE domain-containing protein 9 isoform X1 [K04679]
Roc1a (122537109): RING-box protein 1A [K03868; EC 2.3.2.32]
Cul1 (122530362): cullin-1 [K03347]
SkpA (122538526): S-phase kinase-associated protein 1 [K03094]
rl (122535817): mitogen-activated protein kinase 1 [K04371; EC 2.7.11.24]
Rho1 (122529344): ras-like GTP-binding protein Rho1 isoform X1 [K04513]
Pp2A-29B (122531905): serine/threonine-protein phosphatase 2A 65 kDa regulatory subunit A alpha isoform isoform X1 [K03456]
mts (122528668): serine/threonine-protein phosphatase 2A catalytic subunit alpha isoform [K04382; EC 3.1.3.16]
122529922: ribosomal protein S6 kinase beta-1-like [K04688; EC 2.7.11.1]
122535376: ribosomal protein S6 kinase beta-1-like [K04688; EC 2.7.11.1]
emc (122528137): DNA-binding protein inhibitor ID-2 [K17696]
122534284: retinoblastoma-like protein 1 isoform X1 [K04681]
122538220: transcription factor E2F4-like [K04682]
Dp (122532934): transcription factor Dp-1 [K04683]
122530975: histone acetyltransferase p300 isoform X1 [K04498; EC 2.3.1.48]
122537031: ski oncogene [K26503]
Sin3A (122532205): paired amphipathic helix protein Sin3a isoform X1 [K11644]
HDAC1 (122536116): histone deacetylase HDAC1 [K06067; EC 3.5.1.98]
Smr (122534242): protein split ends-like isoform X1 [K04650]
122531399: homeobox protein AKR-like isoform X1 [K19383]
